Valine, leucine and isoleucine degradation - Thermoflavifilum sp.
KEGG pathway theo00280
Organism: Thermoflavifilum sp. (Prokaryotes > Bacteria > Bacteroidota > Thermoflavifilum)
Derived from the reference map by orthology, which does not show that the pathway is active here.
Class: Metabolism > Amino acid metabolism

[Reactions]
- L-Leucine <=> 4-Methyl-2-oxopentanoate. L-Leucine + 2-Oxoglutarate <=> 4-Methyl-2-oxopentanoate + L-Glutamate (R01090, EC 2.6.1.42). Catalysed by branched-chain amino acid aminotransferase: IMW88_07175, IMW88_07550.
- 4-Methyl-2-oxopentanoate + Thiamin diphosphate => 3-Methyl-1-hydroxybutyl-ThPP. 4-Methyl-2-oxopentanoate + Thiamin diphosphate <=> 3-Methyl-1-hydroxybutyl-ThPP + CO2 (R07601, EC 1.2.4.4). Catalysed by 2-oxoisovalerate dehydrogenase E1 component: IMW88_04505.
- 3-Methyl-1-hydroxybutyl-ThPP + Enzyme N6-(lipoyl)lysine <=> [Dihydrolipoyllysine-residue (2-methylpropanoyl)transferase] S-(3-methylbutanoyl)dihydrolipoyllysine + Thiamin diphosphate (R07602, EC 1.2.4.4). Catalysed by 2-oxoisovalerate dehydrogenase E1 component: IMW88_04505.
- Enzyme N6-(dihydrolipoyl)lysine => Enzyme N6-(lipoyl)lysine. Enzyme N6-(dihydrolipoyl)lysine + NAD+ <=> Enzyme N6-(lipoyl)lysine + NADH + H+ (R07618, EC 1.8.1.4). Catalysed by dihydrolipoyl dehydrogenase: lpdA (IMW88_11090).
- 3-Methylcrotonyl-CoA => 3-Methylglutaconyl-CoA. ATP + 3-Methylcrotonyl-CoA + HCO3- <=> ADP + Orthophosphate + 3-Methylglutaconyl-CoA (R04138, EC 6.4.1.4). Catalysed by 3-methylcrotonyl-CoA carboxylase beta subunit: IMW88_10760.
- (S)-3-Hydroxy-3-methylglutaryl-CoA => Acetoacetate. (S)-3-Hydroxy-3-methylglutaryl-CoA <=> Acetyl-CoA + Acetoacetate (R01360, EC 4.1.3.4). Catalysed by hydroxymethylglutaryl-CoA lyase: IMW88_11850.
- 3-Methyl-2-oxobutanoic acid + Thiamin diphosphate => 2-Methyl-1-hydroxypropyl-ThPP. 3-Methyl-2-oxobutanoic acid + Thiamin diphosphate <=> 2-Methyl-1-hydroxypropyl-ThPP + CO2 (R07599, EC 1.2.4.4). Catalysed by 2-oxoisovalerate dehydrogenase E1 component: IMW88_04505.
- 2-Methyl-1-hydroxypropyl-ThPP + Enzyme N6-(lipoyl)lysine <=> [Dihydrolipoyllysine-residue (2-methylpropanoyl)transferase] S-(2-methylpropanoyl)dihydrolipoyllysine + Thiamin diphosphate (R07600, EC 1.2.4.4). Catalysed by 2-oxoisovalerate dehydrogenase E1 component: IMW88_04505.
- (S)-3-Methyl-2-oxopentanoic acid + Thiamin diphosphate => 2-Methyl-1-hydroxybutyl-ThPP. (S)-3-Methyl-2-oxopentanoic acid + Thiamin diphosphate <=> 2-Methyl-1-hydroxybutyl-ThPP + CO2 (R07603, EC 1.2.4.4). Catalysed by 2-oxoisovalerate dehydrogenase E1 component: IMW88_04505.
- Enzyme N6-(lipoyl)lysine + 2-Methyl-1-hydroxybutyl-ThPP => [Dihydrolipoyllysine-residue (2-methylpropanoyl)transferase] S-(2-methylbutanoyl)dihydrolipoyllysine + Thiamin diphosphate. 2-Methyl-1-hydroxybutyl-ThPP + Enzyme N6-(lipoyl)lysine <=> [Dihydrolipoyllysine-residue (2-methylpropanoyl)transferase] S-(2-methylbutanoyl)dihydrolipoyllysine + Thiamin diphosphate (R07604, EC 1.2.4.4). Catalysed by 2-oxoisovalerate dehydrogenase E1 component: IMW88_04505.
- 2-Methylacetoacetyl-CoA => Propanoyl-CoA + Acetyl-CoA. Propanoyl-CoA + Acetyl-CoA <=> CoA + 2-Methylacetoacetyl-CoA (R00927, EC 2.3.1.16). Catalysed by acetyl-CoA acyltransferase: IMW88_05910.
- Acetyl-CoA <=> Acetoacetyl-CoA. 2 Acetyl-CoA <=> CoA + Acetoacetyl-CoA (R00238, EC 2.3.1.16, 2.3.1.9). Catalysed by acetyl-CoA C-acetyltransferase: IMW88_00140; acetyl-CoA acyltransferase: IMW88_05910.
- Acetoacetate => Acetoacetyl-CoA. ATP + Acetoacetate + CoA <=> AMP + Diphosphate + Acetoacetyl-CoA (R01357, EC 6.2.1.16). Catalysed by acetoacetyl-CoA synthetase: IMW88_07900.
- L-Valine <=> 3-Methyl-2-oxobutanoic acid. L-Valine + 2-Oxoglutarate <=> 3-Methyl-2-oxobutanoic acid + L-Glutamate (R01214, EC 2.6.1.42). Catalysed by branched-chain amino acid aminotransferase: IMW88_07175, IMW88_07550.
- L-Isoleucine <=> (S)-3-Methyl-2-oxopentanoic acid. L-Isoleucine + 2-Oxoglutarate <=> (S)-3-Methyl-2-oxopentanoic acid + L-Glutamate (R02199, EC 2.6.1.42). Catalysed by branched-chain amino acid aminotransferase: IMW88_07175, IMW88_07550.
